Organism: Allium sativum
Source: MapMan bin assignment (PLAZA 5.0)

Genes assigned to this bin (4):
Asa7G00417, Asa4G05932, Asa0G05541, Asa0G01920

MapMan bin: Cellular respiration > oxidative phosphorylation > cytochrome c reductase complex > peptidase component MPP heterodimer > subunit alpha
Identifier: 2.4.3.3.1
Parent bin: Cellular respiration > oxidative phosphorylation > cytochrome c reductase complex > peptidase component MPP heterodimer
